Lysine biosynthesis - Hymenobacter yonginensis
KEGG pathway hyk00300
Organism: Hymenobacter yonginensis (Prokaryotes > Bacteria > Bacteroidota > Hymenobacter)
Projected from a reference pathway through KEGG orthologs, so not all of it need apply to this organism.
Class: Metabolism > Amino acid metabolism

Lysine biosynthesis, DAP aminotransferase pathway, aspartate => lysine (module M00527, complete in this genome):
1) L-Aspartate => 4-Phospho-L-aspartate. ATP + L-Aspartate <=> ADP + 4-Phospho-L-aspartate (R00480, EC 2.7.2.4). Catalysed by aspartate kinase: O9Z63_03935, O9Z63_06045; bifunctional aspartokinase / homoserine dehydrogenase 1: thrA (O9Z63_16765).
2) 4-Phospho-L-aspartate => L-Aspartate 4-semialdehyde. L-Aspartate 4-semialdehyde + Orthophosphate + NADP+ <=> 4-Phospho-L-aspartate + NADPH + H+ (R02291, EC 1.2.1.11). Catalysed by aspartate-semialdehyde dehydrogenase: O9Z63_19960.
3) L-Aspartate 4-semialdehyde => (2S,4S)-4-Hydroxy-2,3,4,5-tetrahydrodipicolinate. L-Aspartate 4-semialdehyde + Pyruvate <=> (2S,4S)-4-Hydroxy-2,3,4,5-tetrahydrodipicolinate + H2O (R10147, EC 4.3.3.7). Catalysed by 4-hydroxy-tetrahydrodipicolinate synthase: dapA (O9Z63_06460).
4) (2S,4S)-4-Hydroxy-2,3,4,5-tetrahydrodipicolinate => 2,3,4,5-Tetrahydrodipicolinate. 2,3,4,5-Tetrahydrodipicolinate + NAD+ + H2O <=> (2S,4S)-4-Hydroxy-2,3,4,5-tetrahydrodipicolinate + NADH + H+ (R04198, EC 1.17.1.8). Catalysed by 4-hydroxy-tetrahydrodipicolinate reductase: dapB (O9Z63_11690). Alternatively: 2,3,4,5-Tetrahydrodipicolinate + NADP+ + H2O <=> (2S,4S)-4-Hydroxy-2,3,4,5-tetrahydrodipicolinate + NADPH + H+ (R04199, EC 1.17.1.8). Catalysed by 4-hydroxy-tetrahydrodipicolinate reductase: dapB.
5) 2,3,4,5-Tetrahydrodipicolinate <=> LL-2,6-Diaminoheptanedioate. LL-2,6-Diaminoheptanedioate + 2-Oxoglutarate <=> 2,3,4,5-Tetrahydrodipicolinate + L-Glutamate + H2O (R07613, EC 2.6.1.83). Catalysed by LL-diaminopimelate aminotransferase: O9Z63_17055.
6) LL-2,6-Diaminoheptanedioate <=> meso-2,6-Diaminoheptanedioate (R02735, EC 5.1.1.7). Catalysed by diaminopimelate epimerase: dapF (O9Z63_13875).
7) meso-2,6-Diaminoheptanedioate => L-Lysine. meso-2,6-Diaminoheptanedioate <=> L-Lysine + CO2 (R00451, EC 4.1.1.20). Catalysed by diaminopimelate decarboxylase: lysA (O9Z63_03930).

Lysine biosynthesis, succinyl-DAP pathway, aspartate => lysine (module M00016, partly present):
1) L-Aspartate => 4-Phospho-L-aspartate. Reaction R00480 (O9Z63_03935, O9Z63_06045, thrA), as in step 1 of module M00527.
2) 4-Phospho-L-aspartate => L-Aspartate 4-semialdehyde. Reaction R02291 (O9Z63_19960), as in step 2 of module M00527.
3) L-Aspartate 4-semialdehyde => (2S,4S)-4-Hydroxy-2,3,4,5-tetrahydrodipicolinate. Reaction R10147 (dapA), as in step 3 of module M00527.
4) (2S,4S)-4-Hydroxy-2,3,4,5-tetrahydrodipicolinate => 2,3,4,5-Tetrahydrodipicolinate. Reaction R04198 (dapB), as in step 4 of module M00527. Alternatively: Reaction R04199 (dapB), as in step 4 of module M00527.
5) 2,3,4,5-Tetrahydrodipicolinate => N-Succinyl-2-L-amino-6-oxoheptanedioate. Succinyl-CoA + 2,3,4,5-Tetrahydrodipicolinate + H2O <=> CoA + N-Succinyl-2-L-amino-6-oxoheptanedioate (R04365, EC 2.3.1.117). Catalysed by 2,3,4,5-tetrahydropyridine-2,6-dicarboxylate N-succinyltransferase: O9Z63_06720.
6) N-Succinyl-2-L-amino-6-oxoheptanedioate <=> N-Succinyl-LL-2,6-diaminoheptanedioate. N-Succinyl-LL-2,6-diaminoheptanedioate + 2-Oxoglutarate <=> N-Succinyl-2-L-amino-6-oxoheptanedioate + L-Glutamate (R04475, EC 2.6.1.17). Catalysed by acetylornithine/N-succinyldiaminopimelate aminotransferase: O9Z63_02775.
7) N-Succinyl-LL-2,6-diaminoheptanedioate => LL-2,6-Diaminoheptanedioate. Reaction R02734. No gene is listed for this step.
8) LL-2,6-Diaminoheptanedioate <=> meso-2,6-Diaminoheptanedioate. Reaction R02735 (dapF), as in step 6 of module M00527.
9) meso-2,6-Diaminoheptanedioate => L-Lysine. Reaction R00451 (lysA), as in step 7 of module M00527.

Further reactions:
- meso-2,6-Diaminoheptanedioate => UDP-N-acetylmuramoyl-L-alanyl-gamma-D-glutamyl-meso-2,6-diaminopimelate. ATP + UDP-N-acetylmuramoyl-L-alanyl-D-glutamate + meso-2,6-Diaminoheptanedioate <=> ADP + Orthophosphate + UDP-N-acetylmuramoyl-L-alanyl-gamma-D-glutamyl-meso-2,6-diaminopimelate (R02788, EC 6.3.2.13). Catalysed by UDP-N-acetylmuramoyl-L-alanyl-D-glutamate--2,6-diaminopimelate ligase: O9Z63_03295.
- UDP-N-acetylmuramoyl-L-alanyl-gamma-D-glutamyl-meso-2,6-diaminopimelate => UDP-N-acetylmuramoyl-L-alanyl-D-glutamyl-6-carboxy-L-lysyl-D-alanyl-D-alanine. ATP + UDP-N-acetylmuramoyl-L-alanyl-gamma-D-glutamyl-meso-2,6-diaminopimelate + D-Alanyl-D-alanine <=> ADP + Orthophosphate + UDP-N-acetylmuramoyl-L-alanyl-D-glutamyl-6-carboxy-L-lysyl-D-alanyl-D-alanine (R04617, EC 6.3.2.10). Catalysed by Alr-MurF fusion protein: O9Z63_19365; UDP-N-acetylmuramoyl-tripeptide--D-alanyl-D-alanine ligase: O9Z63_15110.
- L-Homoserine <=> L-Aspartate 4-semialdehyde. L-Homoserine + NAD+ <=> L-Aspartate 4-semialdehyde + NADH + H+ (R01773, EC 1.1.1.3). Catalysed by homoserine dehydrogenase: O9Z63_19885; bifunctional aspartokinase / homoserine dehydrogenase 1: thrA.
- L-Homoserine <=> L-Aspartate 4-semialdehyde. L-Homoserine + NADP+ <=> L-Aspartate 4-semialdehyde + NADPH + H+ (R01775, EC 1.1.1.3). Catalysed by homoserine dehydrogenase: O9Z63_19885; bifunctional aspartokinase / homoserine dehydrogenase 1: thrA.

Compounds on the reference map, across all species:
Acetyl-CoA; 2-Oxoglutarate; L-Lysine; L-Aspartate; L-Homoserine; 2-Oxoadipate; L-Aspartate 4-semialdehyde; N6-(L-1,3-Dicarboxypropyl)-L-lysine; LL-2,6-Diaminoheptanedioate; meso-2,6-Diaminoheptanedioate; L-2-Aminoadipate; (R)-2-Hydroxybutane-1,2,4-tricarboxylate; 4-Phospho-L-aspartate; L-2-Amino-6-oxoheptanedioate; 2,3,4,5-Tetrahydrodipicolinate; (Z)-But-1-ene-1,2,4-tricarboxylate; L-2-Aminoadipate 6-semialdehyde; N6-Acetyl-LL-2,6-diaminoheptanedioate; N-Succinyl-LL-2,6-diaminoheptanedioate; N-Succinyl-2-L-amino-6-oxoheptanedioate; UDP-N-acetylmuramoyl-L-alanyl-gamma-D-glutamyl-meso-2,6-diaminopimelate; UDP-N-acetylmuramoyl-L-alanyl-D-glutamyl-6-carboxy-L-lysyl-D-alanyl-D-alanine; alpha-Aminoadipoyl-S-acyl enzyme; N-Acetyl-L-2-amino-6-oxopimelate; L-2-Aminoadipate adenylate; Homoisocitrate; L-Pyrrolysine; LysW-gamma-L-alpha-aminoadipate; LysW-gamma-L-alpha-aminoadipyl 6-phosphate; LysW-gamma-L-alpha-aminoadipate 6-semialdehyde; LysW-gamma-L-lysine; (2S,4S)-4-Hydroxy-2,3,4,5-tetrahydrodipicolinate; (2R,3R)-3-Methylornithine; (2R,3R)-3-Methylornithinyl-N6-lysine; (2R,3R)-3-Methylglutamyl-5-semialdehyde-N6-lysine

Modules complete in this genome:
- Lysine biosynthesis, DAP aminotransferase pathway, aspartate => lysine (M00527)

Related pathways:
- Glycolysis / Gluconeogenesis; Citrate cycle (TCA cycle); Alanine, aspartate and glutamate metabolism; Glycine, serine and threonine metabolism; Lysine degradation; Peptidoglycan biosynthesis; Pyruvate metabolism
